A KEGG organism pathway
Organism: Klebsiella huaxiensis (Prokaryotes > Bacteria > Enterobacteria > Klebsiella)
The steps and any description are KEGG's general ones. This genome's genes are matched to them by orthology.

[Reactions]
  sn-Glycerol 3-phosphate <=> Glycerone phosphate. sn-Glycerol 3-phosphate + NAD+ <=> Glycerone phosphate + NADH + H+ (R00842, EC 1.1.1.94). Catalysed by glycerol-3-phosphate dehydrogenase (NAD(P)+): gpsA (DA718_00925).
  sn-Glycerol 3-phosphate <=> Glycerone phosphate. sn-Glycerol 3-phosphate + NADP+ <=> Glycerone phosphate + NADPH + H+ (R00844, EC 1.1.1.94). Catalysed by glycerol-3-phosphate dehydrogenase (NAD(P)+): gpsA.
  sn-Glycerol 3-phosphate <=> Glycerone phosphate. sn-Glycerol 3-phosphate + FAD <=> Glycerone phosphate + FADH2 (R00848, EC 1.1.5.3). Catalysed by glycerol-3-phosphate dehydrogenase: DA718_02125; glycerol-3-phosphate dehydrogenase subunit B: glpB (DA718_08665); glycerol-3-phosphate dehydrogenase subunit C: glpC (DA718_08660).

[Other genes on the map]
  DA718_08670: anaerobic glycerol-3-phosphate dehydrogenase subunit

The pathway described above: Glycerophospholipid metabolism - Klebsiella huaxiensis
KEGG pathway klw00564
Class: Metabolism > Lipid metabolism

[Modules complete in this genome]
  Phosphatidylethanolamine (PE) biosynthesis, PA => PS => PE (M00093)
